Organism: Streptococcus macacae NCTC 11558. Proteins placed by automatic annotation (unreviewed entries).

Sub-pathway: glutathione from L-cysteine and L-glutamate
Step 1 of 2: glutamate--cysteine ligase (EC 6.3.2.2); glutathione synthase (EC 6.3.2.3). Genes: gshAB (STRMA_1469, G5JW55)
  L-cysteine + L-glutamate + ATP = gamma-L-glutamyl-L-cysteine + ADP + phosphate + H(+) [RHEA:13285]
  gamma-L-glutamyl-L-cysteine + glycine + ATP = glutathione + ADP + phosphate + H(+) [RHEA:13557]

Pathway: glutathione biosynthesis (sulfur metabolism) in Streptococcus macacae NCTC 11558.
